dTDP-L-rhamnose biosynthesis in Chordaria linearis
Subsystem of 16bestgem Chordaria linearis, a genome-scale metabolic model of Chordaria linearis. It holds 4 reactions and 10 genes.

1. dTDP-4-dehydrorhamnose reductase (DTDPDEHYRHAMREDUCT-RXN)
   NADP+ + dTDP-β-L-rhamnose ⇌ dTDP-4-dehydro-β-L-rhamnose + NADPH + H+  (cytosol)
   Genes: C_linearis_contig55_12522_1

2. dTDPglucose 4,6-hydro-lyase (DTDPGLUCDEHYDRAT-RXN)
   dTDP-α-D-glucose → dTDP-4-dehydro-6-deoxy-α-D-glucopyranose + H2O  (cytosol)
   Genes: (C_linearis_contig3_7490_1) or (C_linearis_contig3_7903_1) or (C_linearis_contig55_12522_1) or (C_linearis_contig3_7490_1 and C_linearis_contig43_10706_1) or (C_linearis_contig49_11438_1) or (C_linearis_contig43_10706_1)

3. dTDP-4-dehydrorhamnose 3,5-epimerase (DTDPDEHYDRHAMEPIM-RXN)
   dTDP-4-dehydro-6-deoxy-α-D-glucopyranose → dTDP-4-dehydro-β-L-rhamnose  (cytosol)
   Genes: C_linearis_contig55_12522_1

4. alpha-D-Glucose 1-phosphate 1,6-phosphomutase (PHOSPHOGLUCMUT-RXN)
   α-D-glucopyranose 1-phosphate ⇌ D-glucopyranose 6-phosphate  (cytosol)
   Genes: (C_linearis_contig50_11820_1) or (C_linearis_contig27_6724_1) or (C_linearis_contig24_6169_1) or (C_linearis_contig11_1223_1) or (C_linearis_contig2_4729_1)

Genes: C_linearis_contig55_12522_1, C_linearis_contig3_7490_1, C_linearis_contig3_7903_1, C_linearis_contig43_10706_1, C_linearis_contig49_11438_1, C_linearis_contig50_11820_1, C_linearis_contig27_6724_1, C_linearis_contig24_6169_1, C_linearis_contig11_1223_1, C_linearis_contig2_4729_1